# Amino acid metabolism > biosynthesis > glutamate family > glutamate-derived amino acids > ornithine > N2-acetylornithine:glutamate acetyltransferase

Organism: Chenopodium quinoa
Source: MapMan bin assignment (PLAZA 5.0)

Genes assigned to this bin (2):
- AUR62031166
- AUR62036580

Identifier: 4.1.1.1.1.5
Parent bin: Amino acid metabolism > biosynthesis > glutamate family > glutamate-derived amino acids > ornithine
